Organism: Rubrobacter marinus. Proteins placed by automatic annotation (unreviewed entries).

Sub-pathway: L-homoserine from L-aspartate
Step 1 of 3: aspartate kinase (EC 2.7.2.4). Genes: GBA65_20625 (A0A6G8Q270)
  L-aspartate + ATP = 4-phospho-L-aspartate + ADP [RHEA:23776]
Step 1 of 3: aspartate kinase (EC 2.7.2.4); homoserine dehydrogenase (EC 1.1.1.3). Genes: GBA65_12770 (A0A6G8PYC1)
  L-aspartate + ATP = 4-phospho-L-aspartate + ADP [RHEA:23776]
  L-homoserine + NAD(+) = L-aspartate 4-semialdehyde + NADH + H(+) [RHEA:15757]
  L-homoserine + NADP(+) = L-aspartate 4-semialdehyde + NADPH + H(+) [RHEA:15761]

Sub-pathway: L-methionine from L-homocysteine (MetH route)
Step 1 of 1: methionine synthase (EC 2.1.1.13). Genes: metH (GBA65_14040, A0A6G8PZ43)
  (6S)-5-methyl-5,6,7,8-tetrahydrofolate + L-homocysteine = (6S)-5,6,7,8-tetrahydrofolate + L-methionine [RHEA:11172]

Sub-pathway: O-acetyl-L-homoserine from L-homoserine
Step 1 of 1: homoserine O-acetyltransferase (EC 2.3.1.31). Genes: metXA (GBA65_12780, A0A6G8PYJ8)
  L-homoserine + acetyl-CoA = O-acetyl-L-homoserine + CoA [RHEA:13701]

Pathway: L-methionine biosynthesis via de novo pathway (amino-acid biosynthesis) in Rubrobacter marinus.
